1,6-anhydro-N-acetylmuramate degradation in Hymenobacter polaris

Class: Amino-sugar metabolism. Proteins placed by automatic annotation (unreviewed entries).

Member: anhydro-N-acetylmuramic acid kinase (EC 2.7.1.170). Genes: anmK (HHL22_18220, A0A7Y0AGW3)
  1,6-anhydro-N-acetyl-beta-muramate + ATP + H2O = N-acetyl-D-muramate 6-phosphate + ADP + H(+) [RHEA:24952]
